Anaplerotic Reactions in Paraburkholderia xenovorans LB400
Subsystem of EMBL GEMs Paraburkholderia xenovorans LB400, a genome-scale metabolic model of Paraburkholderia xenovorans LB400. It holds 7 reactions and 8 genes.
The model file names no subsystems; reactions are grouped by the subsystem or pathway that their identifiers have in BiGG, VMH, KEGG or MetaCyc, so a group may be only a fragment of its pathway.

- Isocitrate → Glyoxylate + Succinate in the cytosol. Isocitrate lyase (EC 4.1.3.1), encoded by WP_007181400.1.
- Acetyl-CoA + Glyoxylate + H2O → CoA + H+ + L-Malate in the cytosol. Malate synthase (EC 2.3.3.9), encoded by WP_011488362.1.
- L-Malate + NADP+ → CO2 + NADPH + Pyruvate in the cytosol. Malic enzyme (NADP) (EC 1.1.1.40), encoded by WP_011490077.1.
- H2O + Diphosphate → H+ + 2 Phosphate in the cytosol. Inorganic diphosphatase (EC 3.6.1.1), encoded by WP_007175837.1 or WP_011488250.1 or WP_038457582.1.
- H2O + Inorganic triphosphate → H+ + Phosphate + Diphosphate in the cytosol. Inorganic triphosphatase (EC 3.6.1.25), encoded by WP_011488250.1 or WP_038457582.1.
- CO2 + H2O + Phosphoenolpyruvate → H+ + Oxaloacetate + Phosphate in the cytosol. Phosphoenolpyruvate carboxylase (EC 4.1.1.31), encoded by WP_038456714.1.
- ATP + Oxaloacetate → ADP + CO2 + Phosphoenolpyruvate in the cytosol. Phosphoenolpyruvate carboxykinase (EC 4.1.1.49), encoded by WP_011486436.1.